MapMan bin: Multi-process regulation > RAM (Regulation of Ace2 and Morphogenesis) signalling > scaffold component (MO25)
Species: Malus domestica
Database: MapMan bin assignment (PLAZA 5.0)
Identifier: 27.12.4
Parent bin: Multi-process regulation > RAM (Regulation of Ace2 and Morphogenesis) signalling

Genes assigned to this bin (6):
- MD05G1359100
- MD09G1120500
- MD10G1334800
- MD13G1179400
- MD16G1180500
- MD17G1111400
